Glycolysis in Arcanobacterium phocae

Class: Carbohydrate degradation. Proteins placed by automatic annotation (unreviewed entries).

Sub-pathway: D-glyceraldehyde 3-phosphate and glycerone phosphate from D-glucose
Step 2 of 4: glucose-6-phosphate isomerase (EC 5.3.1.9). Genes: pgi (SAMN04489737_0951, A0A1H2LFN0)
  alpha-D-glucose 6-phosphate = beta-D-fructose 6-phosphate [RHEA:11816]
Step 3 of 4: diphosphate--fructose-6-phosphate 1-phosphotransferase (EC 2.7.1.90). Genes: pfp (SAMN04489737_1500, A0A1H2LLA7)
  beta-D-fructose 6-phosphate + diphosphate = beta-D-fructose 1,6-bisphosphate + phosphate + H(+) [RHEA:13613]
Step 3 of 4: 6-phosphofructokinase (EC 2.7.1.11). Genes: SAMN04489737_0949 (A0A1H2LG77)
  beta-D-fructose 6-phosphate + ATP = beta-D-fructose 1,6-bisphosphate + ADP + H(+) [RHEA:16109]
Step 4 of 4: fructose-bisphosphate aldolase (EC 4.1.2.13). Genes: SAMN04489737_0247 (A0A1H2LAB0)
  beta-D-fructose 1,6-bisphosphate = D-glyceraldehyde 3-phosphate + dihydroxyacetone phosphate [RHEA:14729]

Sub-pathway: D-glyceraldehyde 3-phosphate from glycerone phosphate
Step 1 of 1: triose-phosphate isomerase (EC 5.3.1.1). Genes: tpiA (SAMN04489737_1374, A0A1H2LJG1)
  D-glyceraldehyde 3-phosphate = dihydroxyacetone phosphate [RHEA:18585]

Sub-pathway: pyruvate from D-glyceraldehyde 3-phosphate
Step 2 of 5: phosphoglycerate kinase (EC 2.7.2.3). Genes: pgk (SAMN04489737_1373, A0A1H2LK31)
  (2R)-3-phosphoglycerate + ATP = (2R)-3-phospho-glyceroyl phosphate + ADP [RHEA:14801]
Step 3 of 5: phosphoglycerate mutase (2,3-diphosphoglycerate-dependent) (EC 5.4.2.11); phosphoglycerate mutase (2,3-diphosphoglycerate-independent) (EC 5.4.2.12). Genes: gpmA (SAMN04489737_0630, A0A1H2LE06)
  (2R)-2-phosphoglycerate = (2R)-3-phosphoglycerate [RHEA:15901]
Step 4 of 5: phosphopyruvate hydratase (EC 4.2.1.11). Genes: eno (SAMN04489737_0721, A0A1H2LE20)
  (2R)-2-phosphoglycerate = phosphoenolpyruvate + H2O [RHEA:10164]
Step 5 of 5: pyruvate kinase (EC 2.7.1.40). Genes: SAMN04489737_1342 (A0A1H2LJW8)
  pyruvate + ATP = phosphoenolpyruvate + ADP + H(+) [RHEA:18157]
